Redox homeostasis > glutathione-based redox regulation > glutathione S-transferase activities > class TCHQD glutathione S-transferase
Marchantia polymorpha, MapMan bin assignment (PLAZA 5.0)

Identifier: 10.3.3.6
Parent bin: Redox homeostasis > glutathione-based redox regulation > glutathione S-transferase activities

Genes assigned to this bin (2):
- Mapoly0004s0061
- Mapoly0029s0068
